GDP-L-fucose biosynthesis via de novo pathway in Flavobacterium chilense

Class: Nucleotide-sugar biosynthesis. Proteins placed by automatic annotation (unreviewed entries).

Sub-pathway: GDP-L-fucose from GDP-alpha-D-mannose
Step 2 of 2: GDP-L-fucose synthase (EC 1.1.1.271). Genes: fcl (SAMN05444484_104310, A0A1M7GRA7)
  GDP-beta-L-fucose + NADP(+) = GDP-4-dehydro-alpha-D-rhamnose + NADPH + H(+) [RHEA:18885]
